One subsystem of ecModel_batch_curated (Yeast-Species-GEMs, ec_Kluyveromyces_marxianus_GEM), a genome-scale metabolic model of Kluyveromyces marxianus: 36 reactions and 37 genes.

reaction | equation | compartment | EC | gene rule | PMID
arginyl-tRNA synthetase | ATP + L-arginine + tRNA(Arg) => AMP + Arg-tRNA(Arg) + diphosphate | cytoplasm | 6.1.1.19 | YDR341C | -
arginyl-tRNA synthetase | ATP + L-arginine + tRNA(Arg) => AMP + Arg-tRNA(Arg) + diphosphate | mitochondrion | 6.1.1.19 | MSR1 [Kluyveromyces_marxianus@Seq_3259] | -
Asparaginyl-tRNA synthetase | ATP + L-asparagine + tRNA(Asn) => AMP + Asn-tRNA(Asn) + diphosphate | cytoplasm | 6.1.1.22 | DED81 [W0T3S7_KLUMD] | -
asparaginyl-tRNA synthetase, miotchondrial | ATP + L-asparagine + tRNA(Asn) => AMP + Asn-tRNA(Asn) + diphosphate | mitochondrion | 6.1.1.22 | SLM5 [W0T5U7_KLUMD] | -
Aspartyl-tRNA synthetase | ATP + L-aspartate + tRNA(Asp) => AMP + Asp-tRNA(Asp) + diphosphate | cytoplasm | 6.1.1.12 | DPS1 [W0T3Y8_KLUMD] | -
Aspartyl-tRNA synthetase | ATP + L-aspartate + tRNA(Asp) => AMP + Asp-tRNA(Asp) + diphosphate | mitochondrion | 6.1.1.12 | MSD1 [W0T8M0_KLUMD] | -
cysteinyl-tRNA synthetase | ATP + L-cysteine + tRNA(Cys) => AMP + Cys-tRNA(Cys) + diphosphate | cytoplasm | 6.1.1.16 | YNL247W [W0T6N9_KLUMD] | -
glutaminyl-tRNA synthetase | ATP + L-glutamine + tRNA(Gln) => AMP + diphosphate + Gln-tRNA(Gln) | cytoplasm | 6.1.1.18 | GLN4 [W0TBL8_KLUMD] | -
glutamyl-tRNA synthetase | ATP + L-glutamate + tRNA(Glu) => AMP + diphosphate + Glu-tRNA(Glu) | cytoplasm | 6.1.1.17 | GUS1 [W0TD23_KLUMD] | -
glutamyl-tRNA synthetase | ATP + L-glutamate + tRNA(Glu) => AMP + diphosphate + Glu-tRNA(Glu) | mitochondrion | 6.1.1.17 | MSE1 [W0T9R1_KLUMD] | -
glycyl-tRNA synthetase | ATP + L-glycine + tRNA(Gly) => AMP + diphosphate + Gly-tRNA(Gly) | cytoplasm | 6.1.1.14 | GRS1 [W0THS3_KLUMD] or GRS2 [YPR081C] | -
histidyl-tRNA synthetase | ATP + L-histidine + tRNA(His) => AMP + diphosphate + His-tRNA(His) | cytoplasm | 6.1.1.21 | HTS1 [W0TF43_KLUMD] | -
histidyl-tRNA synthetase | ATP + L-histidine + tRNA(His) => AMP + diphosphate + His-tRNA(His) | mitochondrion | 6.1.1.21 | HTS1 [W0TF43_KLUMD] | -
isoleucyl-tRNA synthetase | ATP + L-isoleucine + tRNA(Ile) => AMP + diphosphate + Ile-tRNA(Ile) | cytoplasm | 6.1.1.5 | ILS1 [W0TH20_KLUMD] | -
isoleucyl-tRNA synthetase | ATP + L-isoleucine + tRNA(Ile) => AMP + diphosphate + Ile-tRNA(Ile) | mitochondrion | 6.1.1.5 | ISM1 [W0THS6_KLUMD] | -
leucyl-tRNA synthetase | ATP + L-leucine + tRNA(Leu) => AMP + diphosphate + Leu-tRNA(Leu) | cytoplasm | 6.1.1.4 | CDC60 [W0TIB3_KLUMD] | -
leucyl-tRNA synthetase | ATP + L-leucine + tRNA(Leu) => AMP + diphosphate + Leu-tRNA(Leu) | mitochondrion | 6.1.1.4 | NAM2 [W0TEZ8_KLUMD] | -
methionyl-tRNA synthetase | ATP + L-methionine + tRNA(Met) => AMP + diphosphate + Met-tRNA(Met) | cytoplasm | 6.1.1.10 | MES1 [W0T3X2_KLUMD] | -
methionyl-tRNA synthetase | ATP + L-methionine + tRNA(Met) => AMP + diphosphate + Met-tRNA(Met) | mitochondrion | 6.1.1.10 | MSM1 [W0T9L1_KLUMD] | -
methionyl-tRNA formyltransferase | 10-formyl-THF + Met-tRNA(Met) => fMet-tRNA(fMet) + H+ + THF | mitochondrion | 2.1.2.9 | FMT1 [W0T6R8_KLUMD] | -
phenylalanyl-tRNA synthetase | ATP + L-phenylalanine + tRNA(Phe) => AMP + diphosphate + Phe-tRNA(Phe) | cytoplasm | 6.1.1.20 | FRS2 [W0TD76_KLUMD] and FRS1 [W0T827_KLUMD] | -
phenylalanyl-tRNA synthetase | ATP + L-phenylalanine + tRNA(Phe) => AMP + diphosphate + Phe-tRNA(Phe) | mitochondrion | 6.1.1.20 | MSF1 [YPR047W] | -
prolyl-tRNA synthetase | ATP + L-proline + tRNA(Pro) => AMP + diphosphate + H+ + Pro-tRNA(Pro) | cytoplasm | 6.1.1.15 | YHR020W [W0T382_KLUMD] | -
seryl-tRNA synthetase | ATP + L-serine + tRNA(Ser) => AMP + diphosphate + Ser-tRNA(Ser) | cytoplasm | 6.1.1.11 | SES1 [W0T5Q1_KLUMD] or DIA4 [W0T5X5_KLUMD] | -
threonyl-tRNA synthetase | ATP + L-threonine + tRNA(Thr) => AMP + diphosphate + Thr-tRNA(Thr) | cytoplasm | 6.1.1.3 | THS1 [W0TDP3_KLUMD] | -
threonyl-tRNA synthetase | ATP + L-threonine + tRNA(Thr) => AMP + diphosphate + Thr-tRNA(Thr) | mitochondrion | 6.1.1.3 | MST1 [W0T5B1_KLUMD] | -
tryptophanyl-tRNA synthetase | ATP + L-tryptophan + tRNA(Trp) => AMP + diphosphate + Trp-tRNA(Trp) | cytoplasm | 6.1.1.2 | WRS1 [W0TD16_KLUMD] | -
tryptophanyl-tRNA synthetase | ATP + L-tryptophan + tRNA(Trp) => AMP + diphosphate + Trp-tRNA(Trp) | mitochondrion | 6.1.1.2 | MSW1 [W0T8B7_KLUMD] | -
valyl-tRNA synthetase | ATP + L-valine + tRNA(Val) => AMP + diphosphate + Val-tRNA(Val) | cytoplasm | 6.1.1.9 | VAS1 [W0TCE4_KLUMD] | -
valyl-tRNA synthetase | ATP + L-valine + tRNA(Val) => AMP + diphosphate + Val-tRNA(Val) | mitochondrion | 6.1.1.9 | VAS1 [W0TCE4_KLUMD] | -
alanyl-tRNA synthetase (No1) | ATP + L-alanine + tRNA(Ala) + 2.3148e-06 prot_W0TCJ3 => Ala-tRNA(Ala) + AMP + diphosphate | cytoplasm | - | ALA1 [W0TCJ3_KLUMD] | -
amidase (No1) | 4-guanidinobutanamide + H2O + 2.354e-05 prot_W0T3Y2 => 4-guanidinobutanoic acid + ammonium | cytoplasm | - | HER2 [W0T3Y2_KLUMD] | -
lysyl-tRNA synthetase (No1) | ATP + L-lysine + tRNA(Lys) + 6.0783e-06 prot_W0TBE8 => AMP + diphosphate + Lys-tRNA(Lys) | cytoplasm | - | KRS1 [W0TBE8_KLUMD] | -
lysyl-tRNA synthetase (No1) | ATP [mitochondrion] + L-lysine [mitochondrion] + tRNA(Lys) [mitochondrion] + 7.9365e-05 prot_W0TI78 [cytoplasm] => AMP [mitochondrion] + diphosphate [mitochondrion] + Lys-tRNA(Lys) [mitochondrion] | several | - | MSK1 [W0TI78_KLUMD] | -
tyrosyl-tRNA synthetase (No1) | ATP + L-tyrosine + tRNA(Tyr) + 6.0386e-05 prot_W0T9M1 => AMP + diphosphate + Tyr-tRNA(Tyr) | cytoplasm | - | TYS1 [W0T9M1_KLUMD] | -
tyrosyl-tRNA synthetase (No1) | ATP [mitochondrion] + L-tyrosine [mitochondrion] + tRNA(Tyr) [mitochondrion] + 6.0386e-05 prot_W0T8L0 [cytoplasm] => AMP [mitochondrion] + diphosphate [mitochondrion] + Tyr-tRNA(Tyr) [mitochondrion] | several | - | MSY1 [W0T8L0_KLUMD] | -

Subsystem: Aminoacyl-tRNA biosynthesis